Set: MIRBASE_MIR8773
Species: Gossypium raimondii
Database: PlantGSEA
Description: Predicted targets of miR8773

Genes (20):
- Gorai.009G026900
- Gorai.013G042200
- Gorai.013G054000
- Gorai.007G015400
- Gorai.007G279100
- Gorai.006G028100
- Gorai.010G212000
- Gorai.012G074700
- Gorai.N027900
- Gorai.011G151900
- Gorai.007G048600
- Gorai.002G259800
- Gorai.007G054100
- Gorai.010G141800
- Gorai.001G268200
- Gorai.009G080900
- Gorai.009G001900
- Gorai.012G124600
- Gorai.002G063100
- Gorai.001G196100
